Exchange/demand reaction in Bacteroides xylanisolvens ERR1022297
Subsystem of AGORA2 Bacteroides xylanisolvens ERR1022297, a genome-scale metabolic model of Bacteroides xylanisolvens ERR1022297, version 2.01. It holds 159 reactions and 209 genes.

reaction | equation | compartment | EC | gene rule | PMID
Demand for ATP, Cytosolic | ATP + Water → ADP + proton + hydrogenphosphate | cytosol | - | - | -
DNA replication | → DNA replication | cytosol | - | ERR1022297.contigs.RAST.CDS.4275 and (ERR1022297.contigs.RAST.CDS.5507 or ERR1022297.contigs.RAST.CDS.6576 or ERR1022297.contigs.RAST.CDS.3435) and (ERR1022297.contigs.RAST.CDS.675 or ERR1022297.contigs.RAST.CDS.5903 or ERR1022297.contigs.RAST.CDS.4661 or ERR1022297.contigs.RAST.CDS.504) and ERR1022297.contigs.RAST.CDS.1158 and unknown gene and ERR1022297.contigs.RAST.CDS.1777 and (ERR1022297.contigs.RAST.CDS.1343 or ERR1022297.contigs.RAST.CDS.1812 or ERR1022297.contigs.RAST.CDS.1451 or ERR1022297.contigs.RAST.CDS.3321) and ERR1022297.contigs.RAST.CDS.475 and ERR1022297.contigs.RAST.CDS.1775 and unknown gene and (ERR1022297.contigs.RAST.CDS.3221 or ERR1022297.contigs.RAST.CDS.1137 or ERR1022297.contigs.RAST.CDS.6228 or ERR1022297.contigs.RAST.CDS.3220 or ERR1022297.contigs.RAST.CDS.4436 or ERR1022297.contigs.RAST.CDS.2454) and (ERR1022297.contigs.RAST.CDS.4662 or ERR1022297.contigs.RAST.CDS.4270 or ERR1022297.contigs.RAST.CDS.5217) and (ERR1022297.contigs.RAST.CDS.6908 or ERR1022297.contigs.RAST.CDS.1554) and ERR1022297.contigs.RAST.CDS.4188 and (ERR1022297.contigs.RAST.CDS.2788 or ERR1022297.contigs.RAST.CDS.1075) and (ERR1022297.contigs.RAST.CDS.6613 or ERR1022297.contigs.RAST.CDS.731) and (ERR1022297.contigs.RAST.CDS.2409 or ERR1022297.contigs.RAST.CDS.4886) and ERR1022297.contigs.RAST.CDS.5644 and (ERR1022297.contigs.RAST.CDS.4544 or ERR1022297.contigs.RAST.CDS.1307) and (ERR1022297.contigs.RAST.CDS.1000 or ERR1022297.contigs.RAST.CDS.6585) and ERR1022297.contigs.RAST.CDS.3880 and (ERR1022297.contigs.RAST.CDS.732 or ERR1022297.contigs.RAST.CDS.1932) and (ERR1022297.contigs.RAST.CDS.201 or ERR1022297.contigs.RAST.CDS.4090) | -
Protein biosynthesis | → Protein biosynthesis | cytosol | - | (ERR1022297.contigs.RAST.CDS.5149 or ERR1022297.contigs.RAST.CDS.4745) and (ERR1022297.contigs.RAST.CDS.4109 or ERR1022297.contigs.RAST.CDS.2818) and (ERR1022297.contigs.RAST.CDS.6070 or ERR1022297.contigs.RAST.CDS.2811) and (ERR1022297.contigs.RAST.CDS.4107 or ERR1022297.contigs.RAST.CDS.2816) and (ERR1022297.contigs.RAST.CDS.1551 or ERR1022297.contigs.RAST.CDS.2634 or ERR1022297.contigs.RAST.CDS.5869) and (ERR1022297.contigs.RAST.CDS.1073 or ERR1022297.contigs.RAST.CDS.4415) and (ERR1022297.contigs.RAST.CDS.2149 or ERR1022297.contigs.RAST.CDS.4904) and (ERR1022297.contigs.RAST.CDS.2815 or ERR1022297.contigs.RAST.CDS.4106) and ERR1022297.contigs.RAST.CDS.1163 and ERR1022297.contigs.RAST.CDS.4905 and (ERR1022297.contigs.RAST.CDS.1112 or ERR1022297.contigs.RAST.CDS.7180) and (ERR1022297.contigs.RAST.CDS.2831 or ERR1022297.contigs.RAST.CDS.4122) and (ERR1022297.contigs.RAST.CDS.6577 or ERR1022297.contigs.RAST.CDS.3986) and (ERR1022297.contigs.RAST.CDS.2792 or ERR1022297.contigs.RAST.CDS.1352) and ERR1022297.contigs.RAST.CDS.1164 and (ERR1022297.contigs.RAST.CDS.678 or ERR1022297.contigs.RAST.CDS.4369) and (ERR1022297.contigs.RAST.CDS.6905 or ERR1022297.contigs.RAST.CDS.2729) and (ERR1022297.contigs.RAST.CDS.4133 or ERR1022297.contigs.RAST.CDS.2842) and (ERR1022297.contigs.RAST.CDS.4110 or ERR1022297.contigs.RAST.CDS.2819) and (ERR1022297.contigs.RAST.CDS.3459 or ERR1022297.contigs.RAST.CDS.4489) and (ERR1022297.contigs.RAST.CDS.2826 or ERR1022297.contigs.RAST.CDS.4117) and (ERR1022297.contigs.RAST.CDS.2797 or ERR1022297.contigs.RAST.CDS.1760) and (ERR1022297.contigs.RAST.CDS.6421 or ERR1022297.contigs.RAST.CDS.544) and (ERR1022297.contigs.RAST.CDS.4115 or ERR1022297.contigs.RAST.CDS.2824) and ERR1022297.contigs.RAST.CDS.4734 and (ERR1022297.contigs.RAST.CDS.2871 or ERR1022297.contigs.RAST.CDS.1246) and (ERR1022297.contigs.RAST.CDS.2991 or ERR1022297.contigs.RAST.CDS.6188) and (ERR1022297.contigs.RAST.CDS.5229 or ERR1022297.contigs.RAST.CDS.2688) and ERR1022297.contigs.RAST.CDS.6512 and (ERR1022297.contigs.RAST.CDS.4113 or ERR1022297.contigs.RAST.CDS.2822) and (ERR1022297.contigs.RAST.CDS.4702 or ERR1022297.contigs.RAST.CDS.4297) and (ERR1022297.contigs.RAST.CDS.2820 or ERR1022297.contigs.RAST.CDS.4111) and (ERR1022297.contigs.RAST.CDS.6456 or ERR1022297.contigs.RAST.CDS.2291) and (ERR1022297.contigs.RAST.CDS.1518 or ERR1022297.contigs.RAST.CDS.4622) and (ERR1022297.contigs.RAST.CDS.2838 or ERR1022297.contigs.RAST.CDS.4130) and (ERR1022297.contigs.RAST.CDS.6641 or ERR1022297.contigs.RAST.CDS.2424) and (ERR1022297.contigs.RAST.CDS.4120 or ERR1022297.contigs.RAST.CDS.2829) and (ERR1022297.contigs.RAST.CDS.1110 or ERR1022297.contigs.RAST.CDS.7179) and (ERR1022297.contigs.RAST.CDS.2817 or ERR1022297.contigs.RAST.CDS.4108) and ERR1022297.contigs.RAST.CDS.4733 and (ERR1022297.contigs.RAST.CDS.4123 or ERR1022297.contigs.RAST.CDS.2832) and (ERR1022297.contigs.RAST.CDS.2825 or ERR1022297.contigs.RAST.CDS.4116) and (ERR1022297.contigs.RAST.CDS.5152 or ERR1022297.contigs.RAST.CDS.472) and (ERR1022297.contigs.RAST.CDS.4701 or ERR1022297.contigs.RAST.CDS.393) and (ERR1022297.contigs.RAST.CDS.1096 or ERR1022297.contigs.RAST.CDS.2531) and unknown gene and (ERR1022297.contigs.RAST.CDS.4488 or ERR1022297.contigs.RAST.CDS.4643) and (ERR1022297.contigs.RAST.CDS.2145 or ERR1022297.contigs.RAST.CDS.2804) and (ERR1022297.contigs.RAST.CDS.3030 or ERR1022297.contigs.RAST.CDS.924) and (ERR1022297.contigs.RAST.CDS.6575 or ERR1022297.contigs.RAST.CDS.3987) and (ERR1022297.contigs.RAST.CDS.4129 or ERR1022297.contigs.RAST.CDS.2837) and (ERR1022297.contigs.RAST.CDS.2806 or ERR1022297.contigs.RAST.CDS.2143) and ERR1022297.contigs.RAST.CDS.4735 and (ERR1022297.contigs.RAST.CDS.6071 or ERR1022297.contigs.RAST.CDS.2810) and (ERR1022297.contigs.RAST.CDS.2805 or ERR1022297.contigs.RAST.CDS.2144) and (ERR1022297.contigs.RAST.CDS.2839 or ERR1022297.contigs.RAST.CDS.4131) and (ERR1022297.contigs.RAST.CDS.4124 or ERR1022297.contigs.RAST.CDS.2833) and (ERR1022297.contigs.RAST.CDS.6386 or ERR1022297.contigs.RAST.CDS.1552) and (ERR1022297.contigs.RAST.CDS.2813 or ERR1022297.contigs.RAST.CDS.4104) and (ERR1022297.contigs.RAST.CDS.6338 or ERR1022297.contigs.RAST.CDS.2466) and (ERR1022297.contigs.RAST.CDS.646 or ERR1022297.contigs.RAST.CDS.1308) and ERR1022297.contigs.RAST.CDS.6567 and (ERR1022297.contigs.RAST.CDS.2828 or ERR1022297.contigs.RAST.CDS.4119) and (ERR1022297.contigs.RAST.CDS.2971 or ERR1022297.contigs.RAST.CDS.7181) and (ERR1022297.contigs.RAST.CDS.2814 or ERR1022297.contigs.RAST.CDS.4105) and (ERR1022297.contigs.RAST.CDS.6580 or ERR1022297.contigs.RAST.CDS.6758) and (ERR1022297.contigs.RAST.CDS.4637 or ERR1022297.contigs.RAST.CDS.3113) and (ERR1022297.contigs.RAST.CDS.3302 or ERR1022297.contigs.RAST.CDS.4114 or ERR1022297.contigs.RAST.CDS.2823) and (ERR1022297.contigs.RAST.CDS.3460 or ERR1022297.contigs.RAST.CDS.4490) and (ERR1022297.contigs.RAST.CDS.5151 or ERR1022297.contigs.RAST.CDS.471) and (ERR1022297.contigs.RAST.CDS.4118 or ERR1022297.contigs.RAST.CDS.2827) and (ERR1022297.contigs.RAST.CDS.4121 or ERR1022297.contigs.RAST.CDS.2830) and (ERR1022297.contigs.RAST.CDS.1027 or ERR1022297.contigs.RAST.CDS.6559) and (ERR1022297.contigs.RAST.CDS.7087 or ERR1022297.contigs.RAST.CDS.3022) and (ERR1022297.contigs.RAST.CDS.2840 or ERR1022297.contigs.RAST.CDS.1829) and (ERR1022297.contigs.RAST.CDS.2821 or ERR1022297.contigs.RAST.CDS.4112) and (ERR1022297.contigs.RAST.CDS.1740 or ERR1022297.contigs.RAST.CDS.3988) | -
RNA transcription | → RNA transcription | cytosol | - | (ERR1022297.contigs.RAST.CDS.1507 or ERR1022297.contigs.RAST.CDS.2807) and unknown genes and (ERR1022297.contigs.RAST.CDS.1287 or ERR1022297.contigs.RAST.CDS.814) and (ERR1022297.contigs.RAST.CDS.6191 or ERR1022297.contigs.RAST.CDS.3021) and (ERR1022297.contigs.RAST.CDS.3763 or ERR1022297.contigs.RAST.CDS.3452) and (ERR1022297.contigs.RAST.CDS.2875 or ERR1022297.contigs.RAST.CDS.4271) and unknown gene and ERR1022297.contigs.RAST.CDS.6086 and (ERR1022297.contigs.RAST.CDS.4132 or ERR1022297.contigs.RAST.CDS.2841) and (ERR1022297.contigs.RAST.CDS.5519 or ERR1022297.contigs.RAST.CDS.2808 or ERR1022297.contigs.RAST.CDS.1508) and unknown gene and (ERR1022297.contigs.RAST.CDS.2689 or ERR1022297.contigs.RAST.CDS.1138 or ERR1022297.contigs.RAST.CDS.1991) | -
Boundary reactions, cytosol, leaves the system: 2-(Hydroxymethyl)phenol; 4-Hydroxy-benzyl alcohol; 5-deoxyribose; 5-Methylthio-D-ribose; Biotin; teichuronic acid (GlcA + GalNac, 45 repeating unit).
Boundary reactions, extracellular space, both ways: (S)-propane-1,2-diol; meso-2,6-Diaminoheptanedioate; Acetate; Acetoacetate; N-acetyl-D-glucosamine; Adenine; Adenosine; Adenosylcobalamin; L-alanine; L-alanyl-L-aspartate; L-alanyl-L-glutamine; L-alanyl-L-glutamate; L-alanylglycine; L-alanyl-L-histidine; L-alanyl-L-leucine; L-alanyl-L-threonine; L-arabinose; Arabinotriose; Arbutin; L-arginine; Arsenobetaine; L-asparagine; Biotin; Butyrate; benzoate; Benzamide; calcium(2+); Cob(I)alamin; Cob(II)alamin; Cadmium; cellobiose; L-cysteinylglycine; Citrate; Chloride; Carbon dioxide; Co2+; chromate; crotonobetaine; Cu2+; L-cysteine; Cytidine; 2-deoxyadenosine; Deoxycytidine; Deoxyguanosine; Diacetyl; Deoxyinosine; 2-deoxy-D-ribose; Deoxyuridine; Fe2+; Fe3+; Formate; D-Fructose; Fumarate; galactitol; D-Galacturonate; D-Glucosamine; gamma-butyrobetaine; glycolaldehyde; D-glucose; D-glucuronate; L-glutamine; L-glutamate; Glycine; Glycyl-L-asparagine; Glycyl-L-aspartate; glycine betaine; Glycerol; Glycerol 3-phosphate; Gly-Cys; Glycyl-L-glutamine; Glycyl-L-glutamate; Glycylleucine; Glycyl-L-methionine; Glycylphenylalanine; Glycylproline; Glycyl-L-tyrosine; Guanosine; proton; Hydrogen; Water; Hg2+; L-histidine; Hypoxanthine; L-isoleucine; Indole; Inosine; Isobutyrate, 2-Methylpropanoate; Isocaproate; Isovalerate, 3-Methylbutanoate; potassium; D-lactate; L-lactate; Lactose; L-leucine; L-lysine; Maltose; D-Mannose; mannotriose (beta-1,4); methanol; D-Methionine; L-methionine; L-methionyl-L-alanine; L-methionine-R-sulfoxide; L-Methionine Sulfoxide; magnesium; Mn2+; D-Mannitol; Menaquinone 8; Sodium; Ammonium; O2; octadecanoate (n-C18:0); Ornithine; Lead; L-phenylalanine; Protoheme; hydrogenphosphate; Propionate; Diphosphate; L-proline; D-Psicose; Putrescine; Ubiquinone-8; Raffinose; D-ribose; L-Rhamnose; Salicin; D-glucitol; L-serine; Siroheme; sulfate; Spermidine; Stachyose; Succinate; Sucrose; Thymidine; Trehalose; L-tryptophan; tetradecanoate (n-C14:0); L-tyrosine; uracil; Urea; Uridine; L-valine; Xanthine; aldehydo-D-xylose; Oat spelt xylan; Zinc.
Boundary reactions, cytosol, both ways: Produced biomass.

Genes: ERR1022297.contigs.RAST.CDS.4275, ERR1022297.contigs.RAST.CDS.5507, ERR1022297.contigs.RAST.CDS.6576, ERR1022297.contigs.RAST.CDS.3435, ERR1022297.contigs.RAST.CDS.675, ERR1022297.contigs.RAST.CDS.5903, ERR1022297.contigs.RAST.CDS.4661, ERR1022297.contigs.RAST.CDS.504, ERR1022297.contigs.RAST.CDS.1158, ERR1022297.contigs.RAST.CDS.1777, ERR1022297.contigs.RAST.CDS.1343, ERR1022297.contigs.RAST.CDS.1812, ERR1022297.contigs.RAST.CDS.1451, ERR1022297.contigs.RAST.CDS.3321, ERR1022297.contigs.RAST.CDS.475, ERR1022297.contigs.RAST.CDS.1775, ERR1022297.contigs.RAST.CDS.3221, ERR1022297.contigs.RAST.CDS.1137, ERR1022297.contigs.RAST.CDS.6228, ERR1022297.contigs.RAST.CDS.3220, ERR1022297.contigs.RAST.CDS.4436, ERR1022297.contigs.RAST.CDS.2454, ERR1022297.contigs.RAST.CDS.4662, ERR1022297.contigs.RAST.CDS.4270, ERR1022297.contigs.RAST.CDS.5217, ERR1022297.contigs.RAST.CDS.6908, ERR1022297.contigs.RAST.CDS.1554, ERR1022297.contigs.RAST.CDS.4188, ERR1022297.contigs.RAST.CDS.2788, ERR1022297.contigs.RAST.CDS.1075, ERR1022297.contigs.RAST.CDS.6613, ERR1022297.contigs.RAST.CDS.731, ERR1022297.contigs.RAST.CDS.2409, ERR1022297.contigs.RAST.CDS.4886, ERR1022297.contigs.RAST.CDS.5644, ERR1022297.contigs.RAST.CDS.4544, ERR1022297.contigs.RAST.CDS.1307, ERR1022297.contigs.RAST.CDS.1000, ERR1022297.contigs.RAST.CDS.6585, ERR1022297.contigs.RAST.CDS.3880, ERR1022297.contigs.RAST.CDS.732, ERR1022297.contigs.RAST.CDS.1932, ERR1022297.contigs.RAST.CDS.201, ERR1022297.contigs.RAST.CDS.4090, ERR1022297.contigs.RAST.CDS.5149, ERR1022297.contigs.RAST.CDS.4745, ERR1022297.contigs.RAST.CDS.4109, ERR1022297.contigs.RAST.CDS.2818, ERR1022297.contigs.RAST.CDS.6070, ERR1022297.contigs.RAST.CDS.2811, ERR1022297.contigs.RAST.CDS.4107, ERR1022297.contigs.RAST.CDS.2816, ERR1022297.contigs.RAST.CDS.1551, ERR1022297.contigs.RAST.CDS.2634, ERR1022297.contigs.RAST.CDS.5869, ERR1022297.contigs.RAST.CDS.1073, ERR1022297.contigs.RAST.CDS.4415, ERR1022297.contigs.RAST.CDS.2149, ERR1022297.contigs.RAST.CDS.4904, ERR1022297.contigs.RAST.CDS.2815, ERR1022297.contigs.RAST.CDS.4106, ERR1022297.contigs.RAST.CDS.1163, ERR1022297.contigs.RAST.CDS.4905, ERR1022297.contigs.RAST.CDS.1112, ERR1022297.contigs.RAST.CDS.7180, ERR1022297.contigs.RAST.CDS.2831, ERR1022297.contigs.RAST.CDS.4122, ERR1022297.contigs.RAST.CDS.6577, ERR1022297.contigs.RAST.CDS.3986, ERR1022297.contigs.RAST.CDS.2792, ERR1022297.contigs.RAST.CDS.1352, ERR1022297.contigs.RAST.CDS.1164, ERR1022297.contigs.RAST.CDS.678, ERR1022297.contigs.RAST.CDS.4369, ERR1022297.contigs.RAST.CDS.6905, ERR1022297.contigs.RAST.CDS.2729, ERR1022297.contigs.RAST.CDS.4133, ERR1022297.contigs.RAST.CDS.2842, ERR1022297.contigs.RAST.CDS.4110, ERR1022297.contigs.RAST.CDS.2819, ERR1022297.contigs.RAST.CDS.3459, ERR1022297.contigs.RAST.CDS.4489, ERR1022297.contigs.RAST.CDS.2826, ERR1022297.contigs.RAST.CDS.4117, ERR1022297.contigs.RAST.CDS.2797, ERR1022297.contigs.RAST.CDS.1760, ERR1022297.contigs.RAST.CDS.6421, ERR1022297.contigs.RAST.CDS.544, ERR1022297.contigs.RAST.CDS.4115, ERR1022297.contigs.RAST.CDS.2824, ERR1022297.contigs.RAST.CDS.4734, ERR1022297.contigs.RAST.CDS.2871, ERR1022297.contigs.RAST.CDS.1246, ERR1022297.contigs.RAST.CDS.2991, ERR1022297.contigs.RAST.CDS.6188, ERR1022297.contigs.RAST.CDS.5229, ERR1022297.contigs.RAST.CDS.2688, ERR1022297.contigs.RAST.CDS.6512, ERR1022297.contigs.RAST.CDS.4113, ERR1022297.contigs.RAST.CDS.2822, ERR1022297.contigs.RAST.CDS.4702, ERR1022297.contigs.RAST.CDS.4297, ERR1022297.contigs.RAST.CDS.2820, ERR1022297.contigs.RAST.CDS.4111, ERR1022297.contigs.RAST.CDS.6456, ERR1022297.contigs.RAST.CDS.2291, ERR1022297.contigs.RAST.CDS.1518, ERR1022297.contigs.RAST.CDS.4622, ERR1022297.contigs.RAST.CDS.2838, ERR1022297.contigs.RAST.CDS.4130, ERR1022297.contigs.RAST.CDS.6641, ERR1022297.contigs.RAST.CDS.2424, ERR1022297.contigs.RAST.CDS.4120, ERR1022297.contigs.RAST.CDS.2829, ERR1022297.contigs.RAST.CDS.1110, ERR1022297.contigs.RAST.CDS.7179, ERR1022297.contigs.RAST.CDS.2817, ERR1022297.contigs.RAST.CDS.4108, ERR1022297.contigs.RAST.CDS.4733, ERR1022297.contigs.RAST.CDS.4123, ERR1022297.contigs.RAST.CDS.2832, ERR1022297.contigs.RAST.CDS.2825, ERR1022297.contigs.RAST.CDS.4116, ERR1022297.contigs.RAST.CDS.5152, ERR1022297.contigs.RAST.CDS.472, ERR1022297.contigs.RAST.CDS.4701, ERR1022297.contigs.RAST.CDS.393, ERR1022297.contigs.RAST.CDS.1096, ERR1022297.contigs.RAST.CDS.2531, ERR1022297.contigs.RAST.CDS.4488, ERR1022297.contigs.RAST.CDS.4643, ERR1022297.contigs.RAST.CDS.2145, ERR1022297.contigs.RAST.CDS.2804, ERR1022297.contigs.RAST.CDS.3030, ERR1022297.contigs.RAST.CDS.924, ERR1022297.contigs.RAST.CDS.6575, ERR1022297.contigs.RAST.CDS.3987, ERR1022297.contigs.RAST.CDS.4129, ERR1022297.contigs.RAST.CDS.2837, ERR1022297.contigs.RAST.CDS.2806, ERR1022297.contigs.RAST.CDS.2143, ERR1022297.contigs.RAST.CDS.4735, ERR1022297.contigs.RAST.CDS.6071, ERR1022297.contigs.RAST.CDS.2810, ERR1022297.contigs.RAST.CDS.2805, ERR1022297.contigs.RAST.CDS.2144, ERR1022297.contigs.RAST.CDS.2839, ERR1022297.contigs.RAST.CDS.4131, ERR1022297.contigs.RAST.CDS.4124, ERR1022297.contigs.RAST.CDS.2833, ERR1022297.contigs.RAST.CDS.6386, ERR1022297.contigs.RAST.CDS.1552, ERR1022297.contigs.RAST.CDS.2813, ERR1022297.contigs.RAST.CDS.4104, ERR1022297.contigs.RAST.CDS.6338, ERR1022297.contigs.RAST.CDS.2466, ERR1022297.contigs.RAST.CDS.646, ERR1022297.contigs.RAST.CDS.1308, ERR1022297.contigs.RAST.CDS.6567, ERR1022297.contigs.RAST.CDS.2828, ERR1022297.contigs.RAST.CDS.4119, ERR1022297.contigs.RAST.CDS.2971, ERR1022297.contigs.RAST.CDS.7181, ERR1022297.contigs.RAST.CDS.2814, ERR1022297.contigs.RAST.CDS.4105, ERR1022297.contigs.RAST.CDS.6580, ERR1022297.contigs.RAST.CDS.6758, ERR1022297.contigs.RAST.CDS.4637, ERR1022297.contigs.RAST.CDS.3113, ERR1022297.contigs.RAST.CDS.3302, ERR1022297.contigs.RAST.CDS.4114, ERR1022297.contigs.RAST.CDS.2823, ERR1022297.contigs.RAST.CDS.3460, ERR1022297.contigs.RAST.CDS.4490, ERR1022297.contigs.RAST.CDS.5151, ERR1022297.contigs.RAST.CDS.471, ERR1022297.contigs.RAST.CDS.4118, ERR1022297.contigs.RAST.CDS.2827, ERR1022297.contigs.RAST.CDS.4121, ERR1022297.contigs.RAST.CDS.2830, ERR1022297.contigs.RAST.CDS.1027, ERR1022297.contigs.RAST.CDS.6559, ERR1022297.contigs.RAST.CDS.7087, ERR1022297.contigs.RAST.CDS.3022, ERR1022297.contigs.RAST.CDS.2840, ERR1022297.contigs.RAST.CDS.1829, ERR1022297.contigs.RAST.CDS.2821, ERR1022297.contigs.RAST.CDS.4112, ERR1022297.contigs.RAST.CDS.1740, ERR1022297.contigs.RAST.CDS.3988, ERR1022297.contigs.RAST.CDS.1507, ERR1022297.contigs.RAST.CDS.2807, ERR1022297.contigs.RAST.CDS.1287, ERR1022297.contigs.RAST.CDS.814, ERR1022297.contigs.RAST.CDS.6191, ERR1022297.contigs.RAST.CDS.3021, ERR1022297.contigs.RAST.CDS.3763, ERR1022297.contigs.RAST.CDS.3452, ERR1022297.contigs.RAST.CDS.2875, ERR1022297.contigs.RAST.CDS.4271, ERR1022297.contigs.RAST.CDS.6086, ERR1022297.contigs.RAST.CDS.4132, ERR1022297.contigs.RAST.CDS.2841, ERR1022297.contigs.RAST.CDS.5519, ERR1022297.contigs.RAST.CDS.2808, ERR1022297.contigs.RAST.CDS.1508, ERR1022297.contigs.RAST.CDS.2689, ERR1022297.contigs.RAST.CDS.1138, ERR1022297.contigs.RAST.CDS.1991